Cell division > meiotic recombination > meiotic double strand break initiation > meiotic topoisomerase-VI complex > component b/MTOP6b
Arabidopsis thaliana, MapMan bin assignment (MapMan store resource 532)

Identifier: 13.3.2.1.2
Parent bin: Cell division > meiotic recombination > meiotic double strand break initiation > meiotic topoisomerase-VI complex

Genes assigned to this bin (1):
- AT1G60460 (uncharacterized protein)
